L-arabinose degradation via L-ribulose in Pengzhenrongella sicca

Class: Carbohydrate degradation. Proteins placed by automatic annotation (unreviewed entries).

Sub-pathway: D-xylulose 5-phosphate from L-arabinose (bacterial route)
Step 1 of 3: L-arabinose isomerase (EC 5.3.1.4). Genes: araA (J4E96_18060, A0A8A4ZDR6)
  beta-L-arabinopyranose = L-ribulose [RHEA:14821]
